Organism: Arabidopsis thaliana
Source: MapMan bin assignment (MapMan store resource 532)

Component (3):
- PDX1.2 (pyridoxine biosynthesis 1.2)
- PDX1.1 (pyridoxine biosynthesis 1.1)
- RSR4 (Aldolase-type TIM barrel family protein)

Glutaminase component (1):
- PDX2 (pyridoxine biosynthesis 2)

MapMan bin: Coenzyme metabolism > pyridoxalphosphate biosynthesis > pyridoxal 5'-phosphate synthase complex
Identifier: 7.7.1
Parent bin: Coenzyme metabolism > pyridoxalphosphate biosynthesis
Child terms with annotated genes: Coenzyme metabolism > pyridoxalphosphate biosynthesis > pyridoxal 5'-phosphate synthase complex > synthase component (3); Coenzyme metabolism > pyridoxalphosphate biosynthesis > pyridoxal 5'-phosphate synthase complex > glutaminase component (1)
